alpha-Linolenic acid metabolism in unclassified Lachnospiraceae (metagenomic species pangenome msp_0812)
Subsystem of Gut microbiome atlas model msp_0812, a genome-scale metabolic model of unclassified Lachnospiraceae (metagenomic species pangenome msp_0812). It holds 6 reactions.
The model file names no subsystems; reactions are grouped by the subsystem or pathway that their identifiers have in BiGG, VMH, KEGG or MetaCyc, so a group may be only a fragment of its pathway.

reaction | equation | compartment | EC | gene rule | PMID
rxn07679 | H2O + trans-2-Enoyl-OPC8-CoA -> 3-Hydroxy-OPC8-CoA | cytosol | 4.2.1.17, 4.2.1.74 | - | -
rxn07681 | CoA + 3-Oxo-OPC8-CoA -> Acetyl-CoA + OPC6-CoA | cytosol | 2.3.1.16 | - | -
rxn07683 | H2O + trans-2-Enoyl-OPC6-CoA -> 3-Hydroxy-OPC6-CoA | cytosol | 4.2.1.17, 4.2.1.74 | - | -
rxn07685 | CoA + 3-Oxo-OPC6-CoA -> Acetyl-CoA + OPC4-CoA | cytosol | 2.3.1.16 | - | -
rxn07687 | H2O + trans-2-Enoyl-OPC4-CoA -> 3-Hydroxy-OPC4-CoA | cytosol | 4.2.1.17, 4.2.1.74 | - | -
rxn07689 | CoA + 3-Oxo-OPC4-CoA -> Acetyl-CoA + (+)-7-Isojasmonic acid CoA | cytosol | 2.3.1.16 | - | -